Organism: Glycine max
Source: SoyCyc table of 20230103 (computationally predicted pathway/genome database)

Reactions in order:
1. UDP-α-D-xylose <=> UDP-β-L-arabinopyranose (EC 5.1.3.5)
   enzyme: UDP-xylose 4-epimerase, encoded by Glyma.08G128500, Glyma.08G011800, Glyma.15G136000, Glyma.09G030300, Glyma.05G204700, Glyma.05G170300

Genes (6): Glyma.08G128500, Glyma.08G011800, Glyma.15G136000, Glyma.09G030300, Glyma.05G204700, Glyma.05G170300

The pathway described above is: UDP-β-L-arabinose biosynthesis I (from UDP-α-D-xylose)

Identifier: PWY-63
Synonyms: UDP-L-arabinose biosynthesis (de novo synthesis); UDP-L-arabinose biosynthesis I (from UDP-xylose)
Pathway class: UDP-sugar Biosynthesis
Linked pathways: UDP-α-D-xylose -> UDP-α-D-xylose biosynthesis
Evidence in the reference record: computational

Summary (from the reference record of this pathway):
General Information: L-Arabinose, the 4-epimer of D-xylose, is a monosaccharide found primarily in plants. It is mainly present in cell wall polymers such as pectic (rhamnogalacturonan I, rhamnogalacturonan II) and hemicellulosic (xylan, xyloglucan) components, as well as in the glycosyl-moieties of proteins such as arabinogalactan proteins and extensions [PMID 10517829, 10640355]. Although little is known of the incorporation of arabinose into these polymers or the contribution of the arabinosyl-substituents to the functions of the wall polymers, it has been demonstrated that arabinose-containing polymers are derived from UDP-L-arabinose, the activated sugar used by arabinosyltransferases. The formation of UDP-L-arabinose occurs via two routes: a) the de novo synthesis route (this pathway) involves the epimerisation of UDP-D-xylose by a UDP-D-xylose 4-epimerase, and b) a salvage pathway leading to the formation of UDP-L-arabinose from free arabinose (UDP-β-L-arabinose biosynthesis II (from β-L-arabinose)). Key Notes on the Enzymes: Few UDP-D-xylose 4-epimerases have been described in the literature although this enzymatic activity has been described for several plants [PMID 192218, 192219, 13821949, 5483919]. One has been purified from wheat germ extract. When the enzymatic activity of this enzyme was tested, the reversible conversion of UDP-L-arabinose (UDP-L-Ara) to UDP-D-xylose (UDP-D-Xyl) was achieved with an equilibrium constant of 1.25 [PMID 5483919]. More recently, the Arabidopsis thaliana MUR4 mutant was described which was shown to be affected in its ability to epimerize UDP-D-Xyl to UDP-L-Ara [PMID 10517829, 12566589]. Although the MUR4 protein was expressed in transgenic yeast cells and shown to possess UDP-D-xylose 4-epimerase activity, the corresponding enzyme has not yet been fully purified. Important Note: In cell wall the majority of arabinose is in a furanose, not pyranose, configuration.
